Pathway: Sulfur metabolism - Elusimicrobium minutum
KEGG pathway emi00920
Organism: Elusimicrobium minutum (Prokaryotes > Bacteria > Elusimicrobiota > Elusimicrobium)
The steps and any description are KEGG's general ones. This genome's genes are matched to them by orthology.
Class: Metabolism > Energy metabolism

[Cysteine biosynthesis, serine => cysteine (module M00021, complete in this genome)]
1) L-Serine => O-Acetyl-L-serine. L-Serine + Acetyl-CoA <=> O-Acetyl-L-serine + CoA (R00586, EC 2.3.1.30). Catalysed by serine O-acetyltransferase: Emin_0438.
2) O-Acetyl-L-serine + Hydrogen sulfide => L-Cysteine. O-Acetyl-L-serine + Hydrogen sulfide <=> L-Cysteine + Acetate (R00897, EC 2.5.1.47). Catalysed by cysteine synthase: Emin_0024.

[Further reactions]
  3'-Phosphoadenylyl sulfate => Adenylyl sulfate. 3'-Phosphoadenylyl sulfate + H2O <=> Adenylyl sulfate + Orthophosphate (R00508, EC 3.1.3.7). Catalysed by bifunctional oligoribonuclease and PAP phosphatase NrnA: Emin_0675.
  L-Homoserine => O-Succinyl-L-homoserine. Succinyl-CoA + L-Homoserine <=> CoA + O-Succinyl-L-homoserine (R01777, EC 2.3.1.46). Catalysed by homoserine O-succinyltransferase/O-acetyltransferase: Emin_0285.

[Modules complete in this genome]
  Cysteine biosynthesis, serine => cysteine (M00021)
